Organism: Microcella alkaliphila JAM-AC0309, genome GCF_002355395.1 (Actinomycetota); 5 of 8 orthologous groups of one pathway present.

- PlsC, 1-acyl-sn-glycerol-3-phosphate acyltransferase (COG0204; EC 2.3.1.51): CPY97_RS04380 (WP_096420953.1, 191 aa), CPY97_RS04665 (WP_231924039.1, 256 aa), CPY97_RS06275 (WP_096421258.1, 229 aa)
- CdsA, CDP-diglyceride synthetase (COG0575; EC 2.7.7.41): CPY97_RS09915 (WP_096422341.1, 330 aa)
- Cls, Phosphatidylserine/phosphatidylglycerophosphate/cardiolipin synthase (COG1502; EC 2.7.8.8): CPY97_RS12665 (WP_231923955.1, 492 aa)
- PgsA, Phosphatidylglycerophosphate synthase (COG0558; EC 2.7.8.5): CPY97_RS05430 (WP_096421121.1, 218 aa), CPY97_RS06225 (WP_096421248.1, 215 aa)
- PgpB, Membrane-associated phospholipid phosphatase (COG0671; EC 3.1.3.27): CPY97_RS12350 (WP_096423087.1, 221 aa)
Not found in this genome: PlsB (COG2937), Psd (COG0688), PgpA (COG1267)

Pathway or system: Phospholipid biosynthesis.
